Pathway: Peptidoglycan biosynthesis - Candidatus Kuenenia stuttgartensis
KEGG pathway kst00550
Organism: Candidatus Kuenenia stuttgartensis (Prokaryotes > Bacteria > Planctomycetota > Kuenenia)
Projected from a reference pathway through KEGG orthologs, so not all of it need apply to this organism.
Only part of this genome's gene assignments is listed here.
Class: Metabolism > Glycan biosynthesis and metabolism

Reactions:
UDP-N-acetyl-alpha-D-glucosamine => UDP-N-acetyl-3-(1-carboxyvinyl)-D-glucosamine. Phosphoenolpyruvate + UDP-N-acetyl-alpha-D-glucosamine <=> UDP-N-acetyl-3-(1-carboxyvinyl)-D-glucosamine + Orthophosphate (R00660, EC 2.5.1.7). Catalysed by UDP-N-acetylglucosamine 1-carboxyvinyltransferase: murA (KSMBR1_0817).
UDP-N-acetyl-3-(1-carboxyvinyl)-D-glucosamine => UDP-N-acetylmuramate. UDP-N-acetylmuramate + NAD+ <=> UDP-N-acetyl-3-(1-carboxyvinyl)-D-glucosamine + NADH + H+ (R03191, EC 1.3.1.98). Catalysed by UDP-N-acetylmuramate dehydrogenase: murB (KSMBR1_0801).
UDP-N-acetylmuramate => UDP-N-acetylmuramoyl-L-alanine. ATP + UDP-N-acetylmuramate + L-Alanine <=> ADP + Orthophosphate + UDP-N-acetylmuramoyl-L-alanine (R03193, EC 6.3.2.8). Catalysed by UDP-N-acetylmuramate--alanine ligase: murC_1 (KSMBR1_2361), murC_2 (KSMBR1_3360).
UDP-N-acetylmuramoyl-L-alanine => UDP-N-acetylmuramoyl-L-alanyl-D-glutamate. ATP + UDP-N-acetylmuramoyl-L-alanine + D-Glutamate <=> ADP + Orthophosphate + UDP-N-acetylmuramoyl-L-alanyl-D-glutamate (R02783, EC 6.3.2.9). Catalysed by UDP-N-acetylmuramoylalanine--D-glutamate ligase: murD (KSMBR1_0664).
UDP-N-acetylmuramoyl-L-alanyl-gamma-D-glutamyl-L-lysine + D-Alanyl-D-alanine => UDPMurNAc(oyl-L-Ala-D-gamma-Glu-L-Lys-D-Ala-D-Ala). ATP + UDP-N-acetylmuramoyl-L-alanyl-gamma-D-glutamyl-L-lysine + D-Alanyl-D-alanine <=> ADP + Orthophosphate + UDPMurNAc(oyl-L-Ala-D-gamma-Glu-L-Lys-D-Ala-D-Ala) (R04573, EC 6.3.2.10). Catalysed by UDP-N-acetylmuramoyl-tripeptide--D-alanyl-D-alanine ligase: murF (KSMBR1_3355).
UDPMurNAc(oyl-L-Ala-D-gamma-Glu-L-Lys-D-Ala-D-Ala) + di-trans,poly-cis-Undecaprenyl phosphate => MurAc(oyl-L-Ala-D-gamma-Glu-L-Lys-D-Ala-D-Ala)-diphospho-undecaprenol. UDPMurNAc(oyl-L-Ala-D-gamma-Glu-L-Lys-D-Ala-D-Ala) + di-trans,poly-cis-Undecaprenyl phosphate <=> UMP + MurAc(oyl-L-Ala-D-gamma-Glu-L-Lys-D-Ala-D-Ala)-diphospho-undecaprenol (R05629, EC 2.7.8.13). Catalysed by phospho-N-acetylmuramoyl-pentapeptide-transferase: mraY (KSMBR1_3356).
MurAc(oyl-L-Ala-D-gamma-Glu-L-Lys-D-Ala-D-Ala)-diphospho-undecaprenol => Undecaprenyl-diphospho-N-acetylmuramoyl-(N-acetylglucosamine)-L-alanyl-gamma-D-glutamyl-L-lysyl-D-alanyl-D-alanine. MurAc(oyl-L-Ala-D-gamma-Glu-L-Lys-D-Ala-D-Ala)-diphospho-undecaprenol + UDP-N-acetyl-alpha-D-glucosamine <=> Undecaprenyl-diphospho-N-acetylmuramoyl-(N-acetylglucosamine)-L-alanyl-gamma-D-glutamyl-L-lysyl-D-alanyl-D-alanine + UDP (R05662, EC 2.4.1.227). Catalysed by UDP-N-acetylglucosamine--N-acetylmuramyl-(pentapeptide) pyrophosphoryl-undecaprenol N-acetylglucosamine transferase: murG_2 (KSMBR1_3359).
UDP-N-acetylmuramoyl-L-alanyl-D-glutamate => UDP-N-acetylmuramoyl-L-alanyl-gamma-D-glutamyl-meso-2,6-diaminopimelate. ATP + UDP-N-acetylmuramoyl-L-alanyl-D-glutamate + meso-2,6-Diaminoheptanedioate <=> ADP + Orthophosphate + UDP-N-acetylmuramoyl-L-alanyl-gamma-D-glutamyl-meso-2,6-diaminopimelate (R02788, EC 6.3.2.13). Catalysed by UDP-N-acetylmuramoyl-L-alanyl-D-glutamate--2,6-diaminopimelate ligase: murE (KSMBR1_3354).
UDP-N-acetylmuramoyl-L-alanyl-gamma-D-glutamyl-meso-2,6-diaminopimelate + D-Alanyl-D-alanine => UDP-N-acetylmuramoyl-L-alanyl-D-glutamyl-6-carboxy-L-lysyl-D-alanyl-D-alanine. ATP + UDP-N-acetylmuramoyl-L-alanyl-gamma-D-glutamyl-meso-2,6-diaminopimelate + D-Alanyl-D-alanine <=> ADP + Orthophosphate + UDP-N-acetylmuramoyl-L-alanyl-D-glutamyl-6-carboxy-L-lysyl-D-alanyl-D-alanine (R04617, EC 6.3.2.10). Catalysed by UDP-N-acetylmuramoyl-tripeptide--D-alanyl-D-alanine ligase: murF.
UDP-N-acetylmuramoyl-L-alanyl-D-glutamyl-6-carboxy-L-lysyl-D-alanyl-D-alanine + di-trans,poly-cis-Undecaprenyl phosphate => Undecaprenyl-diphospho-N-acetylmuramoyl-L-alanyl-D-glutamyl-meso-2,6-diaminopimeloyl-D-alanyl-D-alanine. UDP-N-acetylmuramoyl-L-alanyl-D-glutamyl-6-carboxy-L-lysyl-D-alanyl-D-alanine + di-trans,poly-cis-Undecaprenyl phosphate <=> UMP + Undecaprenyl-diphospho-N-acetylmuramoyl-L-alanyl-D-glutamyl-meso-2,6-diaminopimeloyl-D-alanyl-D-alanine (R05630, EC 2.7.8.13). Catalysed by phospho-N-acetylmuramoyl-pentapeptide-transferase: mraY.
Undecaprenyl-diphospho-N-acetylmuramoyl-L-alanyl-D-glutamyl-meso-2,6-diaminopimeloyl-D-alanyl-D-alanine => Undecaprenyl-diphospho-N-acetylmuramoyl-(N-acetylglucosamine)-L-alanyl-D-glutamyl-meso-2,6-diaminopimeloyl-D-alanyl-D-alanine. Undecaprenyl-diphospho-N-acetylmuramoyl-L-alanyl-D-glutamyl-meso-2,6-diaminopimeloyl-D-alanyl-D-alanine + UDP-N-acetyl-alpha-D-glucosamine <=> Undecaprenyl-diphospho-N-acetylmuramoyl-(N-acetylglucosamine)-L-alanyl-D-glutamyl-meso-2,6-diaminopimeloyl-D-alanyl-D-alanine + UDP (R05032, EC 2.4.1.227). Catalysed by UDP-N-acetylglucosamine--N-acetylmuramyl-(pentapeptide) pyrophosphoryl-undecaprenol N-acetylglucosamine transferase: murG_2.
UDP-N-acetyl-3-(1-carboxyvinyl)-D-glucosamine => UDP-N-acetylmuramate. UDP-N-acetylmuramate + NADP+ <=> UDP-N-acetyl-3-(1-carboxyvinyl)-D-glucosamine + NADPH + H+ (R03192, EC 1.3.1.98). Catalysed by UDP-N-acetylmuramate dehydrogenase: murB.
D-Alanine <=> D-Alanyl-D-alanine. ATP + 2 D-Alanine <=> ADP + Orthophosphate + D-Alanyl-D-alanine (R01150, EC 6.3.2.4). Catalysed by D-alanine-D-alanine ligase: ddlA (KSMBR1_3361).
trans,trans-Farnesyl diphosphate => di-trans,poly-cis-Undecaprenyl diphosphate. trans,trans-Farnesyl diphosphate + 8 Isopentenyl diphosphate <=> di-trans,poly-cis-Undecaprenyl diphosphate + 8 Diphosphate (R06447, EC 2.5.1.31). Catalysed by undecaprenyl diphosphate synthase: uppS (KSMBR1_1206).
di-trans,poly-cis-Undecaprenyl diphosphate => di-trans,poly-cis-Undecaprenyl phosphate. di-trans,poly-cis-Undecaprenyl diphosphate + H2O <=> di-trans,poly-cis-Undecaprenyl phosphate + Orthophosphate (R05627, EC 3.6.1.27). Catalysed by undecaprenyl-diphosphatase: KSMBR1_2952.

Other genes on the map:
ftsI (KSMBR1_3352): hypothetical protein [K03587; EC 3.4.16.4]
ftsW (KSMBR1_3357): hypothetical protein [K03588; EC 2.4.99.28]
pbpA (KSMBR1_1640): hypothetical protein [K05515; EC 3.4.16.4]
rodA (KSMBR1_1639): hypothetical protein [K05837; EC 2.4.99.28]
dacC (KSMBR1_0071): D-alanyl-D-alanine carboxypeptidase DacC precursor [K07259; EC 3.4.16.4, 3.4.21.-]
